Organism: Streptomyces kasugaensis. Proteins placed by automatic annotation (unreviewed entries).

Sub-pathway: (S)-dihydroorotate from bicarbonate
Step 1 of 3: carbamoyl-phosphate synthase (glutamine-hydrolyzing) (EC 6.3.5.5); glutaminase (EC 3.5.1.2). Genes: carA (EYS09_14450, A0A4Q9HVQ4)
  hydrogencarbonate + L-glutamine + 2 ATP + H2O = carbamoyl phosphate + L-glutamate + 2 ADP + phosphate + 2 H(+) [RHEA:18633]
  L-glutamine + H2O = L-glutamate + NH4(+) [RHEA:15889]
Step 1 of 3: carbamoyl-phosphate synthase (glutamine-hydrolyzing) (EC 6.3.5.5); carbamoyl-phosphate synthase (ammonia) (EC 6.3.4.16). Genes: carB (EYS09_14445, A0A4Q9HUZ9)
  hydrogencarbonate + L-glutamine + 2 ATP + H2O = carbamoyl phosphate + L-glutamate + 2 ADP + phosphate + 2 H(+) [RHEA:18633]
  hydrogencarbonate + NH4(+) + 2 ATP = carbamoyl phosphate + 2 ADP + phosphate + 2 H(+) [RHEA:18029]
Step 2 of 3: aspartate carbamoyltransferase (EC 2.1.3.2). Genes: pyrB (EYS09_14465, A0A4Q9HUY9)
  carbamoyl phosphate + L-aspartate = N-carbamoyl-L-aspartate + phosphate + H(+) [RHEA:20013]
Step 3 of 3: dihydroorotase (EC 3.5.2.3). Genes: pyrC (EYS09_14460, A0A4Q9HV60)
  (S)-dihydroorotate + H2O = N-carbamoyl-L-aspartate + H(+) [RHEA:24296]

Sub-pathway: orotate from (S)-dihydroorotate (quinone route)
Step 1 of 1: dihydroorotate dehydrogenase (quinone) (EC 1.3.5.2). Genes: pyrD (Q8GAU7), pyrD (EYS09_14440, A0A4Q9HVR2)
  (S)-dihydroorotate + a quinone = orotate + a quinol [RHEA:30187]

Sub-pathway: UMP from orotate
Step 1 of 2: orotate phosphoribosyltransferase (EC 2.4.2.10). Genes: pyrE (EYS09_22335, A0A4Q9HRB5)
  orotidine 5'-phosphate + diphosphate = orotate + 5-phospho-alpha-D-ribose 1-diphosphate [RHEA:10380]
Step 2 of 2: orotidine-5'-phosphate decarboxylase (EC 4.1.1.23). Genes: pyrF (EYS09_14435, Q8GAU6)
  orotidine 5'-phosphate + H(+) = UMP + CO2 [RHEA:11596]

Not placed at a step:
Member. Genes: pyrD (EYS09_00400, A0A4Q9I1P8)
  (S)-dihydroorotate + A = orotate + AH2 [RHEA:18073]
Other members. Genes: EYS09_22940 (A0A4Q9HR07)

Pathway: UMP biosynthesis via de novo pathway (pyrimidine metabolism) in Streptomyces kasugaensis.
